Organism: Thamnidium elegans. Proteins placed by automatic annotation (unreviewed entries).

Sub-pathway: L-tryptophan from chorismate
Step 4 of 5: indole-3-glycerol-phosphate synthase (EC 4.1.1.48); phosphoribosylanthranilate isomerase (EC 5.3.1.24); anthranilate synthase (EC 4.1.3.27). Genes: INT48_000195 (A0A8H7SY87)
  1-(2-carboxyphenylamino)-1-deoxy-D-ribulose 5-phosphate + H(+) = (1S,2R)-1-C-(indol-3-yl)glycerol 3-phosphate + CO2 + H2O [RHEA:23476]
  N-(5-phospho-beta-D-ribosyl)anthranilate = 1-(2-carboxyphenylamino)-1-deoxy-D-ribulose 5-phosphate [RHEA:21540]
  chorismate + L-glutamine = anthranilate + pyruvate + L-glutamate + H(+) [RHEA:21732]
Step 5 of 5: tryptophan synthase (EC 4.2.1.20). Genes: INT48_008686 (A0A8H7SJ13)
  (1S,2R)-1-C-(indol-3-yl)glycerol 3-phosphate + L-serine = D-glyceraldehyde 3-phosphate + L-tryptophan + H2O [RHEA:10532]

Not placed at a step:
Other members. Genes: INT48_001326 (A0A8H7SKD6)

Pathway: L-tryptophan biosynthesis (amino-acid biosynthesis) in Thamnidium elegans.
